Styrene degradation - Breoghania sp. L-A4
KEGG pathway brn00643
Organism: Breoghania sp. L-A4 (Prokaryotes > Bacteria > Alphaproteobacteria > Breoghania)
Projected from a reference pathway through KEGG orthologs, so not all of it need apply to this organism.
Class: Metabolism > Xenobiotics biodegradation and metabolism

Reactions:
Homogentisate => 4-Maleylacetoacetate. Homogentisate + Oxygen <=> 4-Maleylacetoacetate (R02519, EC 1.13.11.5). Catalysed by homogentisate 1,2-dioxygenase: D1F64_13070.
4-Maleylacetoacetate <=> 4-Fumarylacetoacetate (R03181, EC 5.2.1.2). Catalysed by maleylacetoacetate isomerase: maiA (D1F64_09930).
4-Fumarylacetoacetate => Fumarate + Acetoacetate. Acetoacetate + Fumarate <=> 4-Fumarylacetoacetate + H2O (R01364, EC 3.7.1.2). Catalysed by fumarylacetoacetate (FAA) hydrolase: D1F64_09940.
Acrylic acid => Propenoyl-CoA. Acetyl-CoA + Acrylic acid <=> Acetate + Propenoyl-CoA (R05509, EC 2.8.3.12). Catalysed by glutaconate CoA-transferase, subunit A: D1F64_02510; glutaconate CoA-transferase, subunit B: D1F64_02505.
Acrylonitrile => Acrylamide. Acrylamide <=> Acrylonitrile + H2O (R05379, EC 4.2.1.84). Catalysed by nitrile hydratase subunit alpha: nthA (D1F64_20135); nitrile hydratase subunit beta: nthB (D1F64_20140).
Acrylamide => Acrylic acid. Acrylic acid + Ammonia <=> Acrylamide + H2O (R05551, EC 3.5.1.4). Catalysed by amidase: D1F64_08545, D1F64_17770, D1F64_21950.
Phenylacetonitrile => 2-Phenylacetamide. Phenylacetonitrile + H2O <=> 2-Phenylacetamide (R07854, EC 4.2.1.84). Catalysed by nitrile hydratase subunit alpha: nthA; nitrile hydratase subunit beta: nthB.
2-Phenylacetamide => Phenylacetic acid. 2-Phenylacetamide + H2O <=> Phenylacetic acid + Ammonia (R02540, EC 3.5.1.4). Catalysed by amidase: D1F64_08545, D1F64_17770, D1F64_21950.
